Pyrroloquinoline quinone biosynthesis in Pseudomonas trivialis

Class: Cofactor biosynthesis. Proteins placed by automatic annotation (unreviewed entries).

Member: pyrroloquinoline-quinone synthase (EC 1.3.3.11). Genes: pqqC (AA957_17015, A0A0H5ATP9)
  6-(2-amino-2-carboxyethyl)-7,8-dioxo-1,2,3,4,7,8-hexahydroquinoline-2,4-dicarboxylate + 3 O2 = pyrroloquinoline quinone + 2 H2O2 + 2 H2O + H(+) [RHEA:10692]
Member: PqqA peptide cyclase (EC 1.21.98.4). Genes: pqqE (AA957_17005, A0A0H5ADP6)
  [PQQ precursor protein] + S-adenosyl-L-methionine = E-Y cross-linked-[PQQ precursor protein] + 5'-deoxyadenosine + L-methionine + H(+) [RHEA:56836]
Other members. Genes: AA957_17030 (A0A0H5A9M4), pqqD (AA957_17010, A0A0H5A9T2), pqqB (AA957_17020, A0A0H5ACI0), pqqA (AA957_17025, A0A0H5AZZ6)
